Organism: Prunus persica

Inferred computationally, by protein orthology, from the curated rice pathway; names of forms and residue numbers follow that pathway's proteins.

Steps, following the curated links (steps without a link are placed after those that make their inputs):

Step 1: ornithine carbamoyltransferase
Inputs: L-Cit + Pi
Outputs: L-Orn + CAP
Compartment: cytosol
Catalysed by: LOC18788820, ornithine carbamoyltransferase activity (EC 2.1.3.3)
Where:
  L-Cit = L-citrulline zwitterion
  L-Orn = L-ornithinium(1+)
  CAP = carbamoyl phosphate(2-)
Follows, from another pathway: Synthesis of L-Ornithine catalyzed by acetyltransferase; Synthesis of L-Ornithine catalyzed by deacetylase; arginase
Followed by: step 2
Leads on, in another pathway, to: ornithine aminotransferase (L-glutamate-5-semialdehyde to L-ornithine)

Step 2: ornithine aminotransferase
Inputs: L-Orn + 2OG
Outputs: L-Glu5S + L-Glu
Compartment: cytosol
Catalysed by: LOC18778148, L-ornithine transaminase activity (EC 2.6.1.13)
Where:
  2OG = 2-oxoglutarate(2-)
  L-Glu5S = L-glutamic 5-semialdehyde zwitterion
  L-Glu = L-glutamate(1-)
Follows, from another pathway: arginase; glutamate-5-semialdehyde dehydrogenase
Followed by: step 1
Leads on, in another pathway, to: ornithine carbamoyltransferase (L-ornithine to L-citrulline)

Step 3: pyrroline-5-carboxylate reductase
Inputs: 1PYR-5COOH + NAD(P)H + H+
Outputs: L-Pro + NAD(P)+
Compartment: cytosol
Catalysed by: Homologues of pyrroline-5-carboxylate reductase (LOC_OS01G71990.1), pyrroline-5-carboxylate reductase activity (EC 1.5.1.2)
Where:
  1PYR-5COOH = (S)-1-pyrroline-5-carboxylate
  NAD(P)H = any of NADH, NADPH
  L-Pro = L-proline zwitterion
  NAD(P)+ = any of NAD+, NADP+
  Homologues of pyrroline-5-carboxylate reductase (LOC_OS01G71990.1) = any of LOC18770525, LOC18769482

Members (4): LOC18769482, LOC18770525, LOC18778148, LOC18788820

Name of the pathway: Proline biosynthesis V (from arginine)
Plant Reactome R-PPE-1119318; GO: L-proline biosynthetic process (GO:0055129)

Parent pathway: Amino acid biosynthesis